Organism: Blastopirellula marina. Proteins placed by automatic annotation (unreviewed entries).

Sub-pathway: glycine from L-threonine
Step 1 of 2: L-threonine 3-dehydrogenase (EC 1.1.1.103). Genes: tdh (C5Y96_26340, A0A2S8EYQ6), tdh (C5Y83_28970, A0A2S8F9L5), tdh (C5Y98_02175, A0A2S8GDX8)
  L-threonine + NAD(+) = (2S)-2-amino-3-oxobutanoate + NADH + H(+) [RHEA:13161]
Step 2 of 2: glycine C-acetyltransferase (EC 2.3.1.29). Genes: kbl (C5Y96_26345, A0A2S8EYN3), kbl (C5Y83_28975, A0A2S8F912), kbl (C5Y98_02170, A0A2S8GDY1)
  glycine + acetyl-CoA = (2S)-2-amino-3-oxobutanoate + CoA [RHEA:20736]

Pathway: L-threonine degradation via oxydo-reductase pathway (amino-acid degradation) in Blastopirellula marina.
